Pathway: Selenocompound metabolism - Nonlabens sp. MB-3u-79
KEGG pathway nob00450
Organism: Nonlabens sp. MB-3u-79 (Prokaryotes > Bacteria > Bacteroidota > Nonlabens)
The steps and any description are KEGG's general ones. This genome's genes are matched to them by orthology.
Class: Metabolism > Metabolism of other amino acids

Reactions
L-Selenocysteine => L-Alanine + Hydrogen selenide. L-Selenocysteine + Reduced acceptor <=> Hydrogen selenide + L-Alanine + Acceptor (R03599, EC 4.4.1.16). Catalysed by cysteine desulfurase / selenocysteine lyase: CW736_04715.
Selenate => Adenylyl selenate. ATP + Selenate <=> Diphosphate + Adenylyl selenate (R04929, EC 2.7.7.4). Catalysed by sulfate adenylyltransferase subunit 1: CW736_00650; sulfate adenylyltransferase subunit 2: CW736_00655.
L-Selenocystathionine => Selenohomocysteine. L-Selenocystathionine + H2O <=> Selenohomocysteine + Ammonia + Pyruvate (R04941, EC 4.4.1.13). Catalysed by cysteine-S-conjugate beta-lyase: CW736_05500, CW736_08600.
L-Selenomethionine => Methaneselenol. L-Selenomethionine + H2O <=> Methaneselenol + Ammonia + 2-Oxobutanoate (R04770, EC 4.4.1.11). Catalysed by methionine-gamma-lyase: CW736_03250.
L-Selenomethionine => Selenomethionyl-tRNA(Met). ATP + L-Selenomethionine + tRNA(Met) <=> AMP + Diphosphate + Selenomethionyl-tRNA(Met) (R04773, EC 6.1.1.10). Catalysed by methionyl-tRNA synthetase: CW736_05635.
Selenite => Hydrogen selenide. Hydrogen selenide + 3 NADP+ + 3 H2O <=> Selenite + 3 NADPH + 5 H+ (R03596, EC 1.8.1.9). Catalysed by thioredoxin reductase (NADPH): trxB (CW736_00055), CW736_06320.
Methylselenic acid => Methaneselenol. 2 NADPH + 2 H+ + Methylselenic acid <=> 2 NADP+ + 2 H2O + Methaneselenol (R09372, EC 1.8.1.9). Catalysed by thioredoxin reductase (NADPH): trxB, CW736_06320.
